Pathway: Glycine, serine and threonine metabolism - Elaeis guineensis (African oil palm)
KEGG pathway egu00260
Organism: Elaeis guineensis (African oil palm) (Eukaryotes > Plants > Monocots > Palm family)
Projected from a reference pathway through KEGG orthologs, so not all of it need apply to this organism.
Class: Metabolism > Amino acid metabolism

[Threonine biosynthesis, aspartate => homoserine => threonine (module M00018, complete in this genome)]
Step 1: L-Aspartate => 4-Phospho-L-aspartate. ATP + L-Aspartate <=> ADP + 4-Phospho-L-aspartate (R00480, EC 2.7.2.4). Catalysed by aspartate kinase: 105049020, 105049729, 140851143; bifunctional aspartokinase / homoserine dehydrogenase 1: 105039512.
Step 2: 4-Phospho-L-aspartate => L-Aspartate 4-semialdehyde. L-Aspartate 4-semialdehyde + Orthophosphate + NADP+ <=> 4-Phospho-L-aspartate + NADPH + H+ (R02291, EC 1.2.1.11). Catalysed by aspartate-semialdehyde dehydrogenase: 105058024, 105061169.
Step 3: L-Aspartate 4-semialdehyde <=> L-Homoserine. L-Homoserine + NAD+ <=> L-Aspartate 4-semialdehyde + NADH + H+ (R01773, EC 1.1.1.3). Catalysed by bifunctional aspartokinase / homoserine dehydrogenase 1: 105039512. Alternatively: L-Homoserine + NADP+ <=> L-Aspartate 4-semialdehyde + NADPH + H+ (R01775, EC 1.1.1.3). Catalysed by bifunctional aspartokinase / homoserine dehydrogenase 1: 105039512.
Step 4: L-Homoserine => O-Phospho-L-homoserine. ATP + L-Homoserine <=> ADP + O-Phospho-L-homoserine (R01771, EC 2.7.1.39). Catalysed by homoserine kinase: 105055349, 105058884.
Step 5: O-Phospho-L-homoserine => L-Threonine. O-Phospho-L-homoserine + H2O <=> L-Threonine + Orthophosphate (R01466, EC 4.2.3.1). Catalysed by threonine synthase: 105036983, 105046819.

[Serine biosynthesis, glycerate-3P => serine (module M00020, complete in this genome)]
Step 1: 3-Phospho-D-glycerate <=> 3-Phosphonooxypyruvate. 3-Phospho-D-glycerate + NAD+ <=> 3-Phosphonooxypyruvate + NADH + H+ (R01513, EC 1.1.1.95). Catalysed by D-3-phosphoglycerate dehydrogenase / 2-oxoglutarate reductase: 105039735, 105049537, 105050358, 105060991.
Step 2: 3-Phosphonooxypyruvate <=> O-Phospho-L-serine. O-Phospho-L-serine + 2-Oxoglutarate <=> 3-Phosphonooxypyruvate + L-Glutamate (R04173, EC 2.6.1.52). Catalysed by phosphoserine aminotransferase: 105053256.
Step 3: O-Phospho-L-serine => L-Serine. O-Phospho-L-serine + H2O <=> L-Serine + Orthophosphate (R00582, EC 3.1.3.3). Catalysed by phosphoserine phosphatase: 105056098, 105058085.

[Betaine biosynthesis, choline => betaine (module M00555, complete in this genome)]
Step 1: Choline => Betaine aldehyde. Choline + Oxygen + 2 Reduced ferredoxin + 2 H+ <=> Betaine aldehyde + 2 H2O + 2 Oxidized ferredoxin (R07409, EC 1.14.15.7). Catalysed by choline monooxygenase: 105049342.
Step 2: Betaine aldehyde => Betaine. Betaine aldehyde + NAD+ + H2O <=> Betaine + NADH + 2 H+ (R02565, EC 1.2.1.8). Catalysed by betaine-aldehyde dehydrogenase: 105039123, 105039134; aldehyde dehydrogenase family 7 member A1: 105042090. Alternatively: Betaine aldehyde + NADP+ + H2O <=> Betaine + NADPH + 2 H+ (R02566, EC 1.2.1.8). Catalysed by betaine-aldehyde dehydrogenase: 105039123, 105039134; aldehyde dehydrogenase family 7 member A1: 105042090.

[Glycine cleavage system (module M00621, complete in this genome)]
Step 1: Glycine + Lipoylprotein <=> [Protein]-S8-aminomethyldihydrolipoyllysine + CO2 (R03425, EC 1.4.4.2). Catalysed by glycine cleavage system P protein (glycine dehydrogenase): 105060641.
Step 2: [Protein]-S8-aminomethyldihydrolipoyllysine + Tetrahydrofolate <=> Dihydrolipoylprotein + 5,10-Methylenetetrahydrofolate + Ammonia (R04125, EC 2.1.2.10). Catalysed by glycine cleavage system T protein (aminomethyltransferase): 105035926.
Step 3: Dihydrolipoylprotein => Lipoylprotein. Dihydrolipoylprotein + NAD+ <=> Lipoylprotein + NADH + H+ (R03815, EC 1.8.1.4). Catalysed by dihydrolipoyl dehydrogenase: 105039925, 105040020, 105059764.
Step 4: From the substrate of step 2: Glycine + Tetrahydrofolate => Ammonia + 5,10-Methylenetetrahydrofolate. Glycine + Tetrahydrofolate + NAD+ <=> 5,10-Methylenetetrahydrofolate + Ammonia + CO2 + NADH + H+ (R01221, EC 1.4.1.27). Catalysed by glycine cleavage system P protein (glycine dehydrogenase): 105060641; dihydrolipoyl dehydrogenase: 105039925, 105040020, 105059764; glycine cleavage system T protein (aminomethyltransferase): 105035926; glycine cleavage system H protein: 105049207, 105055010, 105059577, 105059867.

[Betaine degradation, bacteria, betaine => pyruvate (module M00975, partly present)]
Step 1: Betaine => N,N-Dimethylglycine. Reaction R13016. No gene is listed for this step.
Step 2: N,N-Dimethylglycine => Sarcosine. Reaction R01564 or R01565 or R13028. No gene is listed for this step.
Step 3: Sarcosine => Glycine. Sarcosine + H2O + Oxygen <=> Glycine + Formaldehyde + Hydrogen peroxide (R00610, EC 1.5.3.1). Catalysed by sarcosine oxidase / L-pipecolate oxidase: 105037094, 105037860, 140859440, 140859478, 140859484.
Step 4: Glycine <=> L-Serine. 5,10-Methylenetetrahydrofolate + Glycine + H2O <=> Tetrahydrofolate + L-Serine (R00945, EC 2.1.2.1). Catalysed by glycine hydroxymethyltransferase: 105034921, 105036886, 105038419, 105038874, 105042733, 105051832.
Step 5: L-Serine => Pyruvate. L-Serine <=> Pyruvate + Ammonia (R00220, EC 4.3.1.19). Catalysed by threonine dehydratase: 105053794.

[Further reactions]
L-Threonine <=> Glycine. L-Threonine <=> Glycine + Acetaldehyde (R00751, EC 4.1.2.48). Catalysed by threonine aldolase: 105033631, 105033632.
Aminoacetone => Methylglyoxal. Aminoacetone + H2O + Oxygen <=> Methylglyoxal + Ammonia + Hydrogen peroxide (R02529, EC 1.4.3.21). Catalysed by primary-amine oxidase: 105034269, 105044125, 105046503, 105055420.
Glycine <=> Glyoxylate. Glycine + 2-Oxoglutarate <=> Glyoxylate + L-Glutamate (R00372, EC 2.6.1.4, 2.6.1.44). Catalysed by alanine-glyoxylate transaminase / (R)-3-amino-2-methylpropionate-pyruvate transaminase: 105044778, 105045932; alanine-glyoxylate transaminase / serine-glyoxylate transaminase / serine-pyruvate transaminase: 105035354, 105057640; glutamate--glyoxylate aminotransferase: 105049882, 105050532.
Glycine <=> L-Allothreonine. L-Allothreonine <=> Glycine + Acetaldehyde (R06171, EC 4.1.2.48). Catalysed by threonine aldolase: 105033631, 105033632.
L-Threonine => 2-Oxobutanoate. L-Threonine <=> 2-Oxobutanoate + Ammonia (R00996, EC 4.3.1.19). Catalysed by threonine dehydratase: 105053794.
L-Serine <=> Hydroxypyruvate. L-Serine + Pyruvate <=> Hydroxypyruvate + L-Alanine (R00585, EC 2.6.1.51). Catalysed by alanine-glyoxylate transaminase / serine-glyoxylate transaminase / serine-pyruvate transaminase: 105035354, 105057640.
L-Serine <=> Glycine. L-Serine + Glyoxylate <=> Hydroxypyruvate + Glycine (R00588, EC 2.6.1.45). Catalysed by alanine-glyoxylate transaminase / serine-glyoxylate transaminase / serine-pyruvate transaminase: 105035354, 105057640.
L-Serine <=> D-Serine (R00589, EC 5.1.1.18). Catalysed by serine racemase: 105034594.
L-Serine => L-Tryptophan. L-Serine + Indoleglycerol phosphate <=> L-Tryptophan + D-Glyceraldehyde 3-phosphate + H2O (R02722, EC 4.2.1.20). Catalysed by tryptophan synthase alpha chain: 105046562, 105055781, 105056798; tryptophan synthase beta chain: 105051745; tryptophan synthase beta chain: 105060274.
D-Glycerate <=> Hydroxypyruvate. D-Glycerate + NAD+ <=> Hydroxypyruvate + NADH + H+ (R01388, EC 1.1.1.29, 1.1.1.81). Catalysed by glycerate dehydrogenase: 105044036, 105053770; glyoxylate/hydroxypyruvate reductase: 105043221, 105054285, 105054286.
D-Glycerate <=> Hydroxypyruvate. D-Glycerate + NADP+ <=> Hydroxypyruvate + NADPH + H+ (R01392, EC 1.1.1.79, 1.1.1.81). Catalysed by glyoxylate/hydroxypyruvate reductase: 105043221, 105054285, 105054286.
D-Glycerate => 3-Phospho-D-glycerate. ATP + D-Glycerate <=> ADP + 3-Phospho-D-glycerate (R01514, EC 2.7.1.31). Catalysed by D-glycerate 3-kinase: 105039298.
2-Phospho-D-glycerate <=> 3-Phospho-D-glycerate (R01518, EC 5.4.2.11, 5.4.2.12). Catalysed by 2,3-bisphosphoglycerate-dependent phosphoglycerate mutase: 105056873, 105058395, 140859719; 2,3-bisphosphoglycerate-independent phosphoglycerate mutase: 105044879, 105046041, 105052340, 105057242, 140858068; 2,3-bisphosphoglycerate-dependent phosphoglycerate mutase: 105034420.

[Modules complete in this genome]
Serine biosynthesis, glycerate-3P => serine (M00020)
Threonine biosynthesis, aspartate => homoserine => threonine (M00018)
Betaine biosynthesis, choline => betaine (M00555)
Glycine cleavage system (M00621)
